Peptidoglycan biosynthesis in Syntrophobotulus glycolicus DSM 8271

Class: Cell wall biogenesis. Proteins placed by automatic annotation (unreviewed entries).

Member: D-alanine--D-alanine ligase (EC 6.3.2.4). Genes: ddl (Sgly_1760, F0SZH1), ddl (Sgly_0916, F0T1Z6)
  2 D-alanine + ATP = D-alanyl-D-alanine + ADP + phosphate + H(+) [RHEA:11224]
Member: UDP-N-acetylmuramate dehydrogenase (EC 1.3.1.98). Genes: murB (Sgly_0649, F0T000)
  UDP-N-acetyl-alpha-D-muramate + NADP(+) = UDP-N-acetyl-3-O-(1-carboxyvinyl)-alpha-D-glucosamine + NADPH + H(+) [RHEA:12248]
Member: glutamate racemase (EC 5.1.1.3). Genes: murI (Sgly_2578, F0SWL7)
  L-glutamate = D-glutamate [RHEA:12813]
Member: UDP-N-acetylmuramoyl-L-alanine--D-glutamate ligase (EC 6.3.2.9). Genes: murD (Sgly_0646, F0SZZ7)
  UDP-N-acetyl-alpha-D-muramoyl-L-alanine + D-glutamate + ATP = UDP-N-acetyl-alpha-D-muramoyl-L-alanyl-D-glutamate + ADP + phosphate + H(+) [RHEA:16429]
Member: UDP-N-acetylglucosamine 1-carboxyvinyltransferase (EC 2.5.1.7). Genes: murA (Sgly_0650, F0T001), murA (Sgly_3268, F0T2A3)
  phosphoenolpyruvate + UDP-N-acetyl-alpha-D-glucosamine = UDP-N-acetyl-3-O-(1-carboxyvinyl)-alpha-D-glucosamine + phosphate [RHEA:18681]
Member: UDP-N-acetylmuramate--L-alanine ligase (EC 6.3.2.8). Genes: murC (Sgly_0451, F0SY67)
  UDP-N-acetyl-alpha-D-muramate + L-alanine + ATP = UDP-N-acetyl-alpha-D-muramoyl-L-alanine + ADP + phosphate + H(+) [RHEA:23372]
Member: UDP-N-acetylmuramoyl-L-alanyl-D-glutamate--2,6-diaminopimelate ligase (EC 6.3.2.13). Genes: murE (Sgly_0643, F0SZZ4)
  UDP-N-acetyl-alpha-D-muramoyl-L-alanyl-D-glutamate + meso-2,6-diaminopimelate + ATP = UDP-N-acetyl-alpha-D-muramoyl-L-alanyl-gamma-D-glutamyl-meso-2,6-diaminopimelate + ADP + phosphate + H(+) [RHEA:23676]
Member: peptidoglycan glycosyltransferase (EC 2.4.99.28). Genes: Sgly_0262 (F0SWU1)
  [GlcNAc-(1->4)-Mur2Ac(oyl-L-Ala-gamma-D-Glu-L-Lys-D-Ala-D-Ala)](n)-di-trans,octa-cis-undecaprenyl diphosphate + beta-D-GlcNAc-(1->4)-Mur2Ac(oyl-L-Ala-gamma-D-Glu-L-Lys-D-Ala-D-Ala)-di-trans,octa-cis-undecaprenyl diphosphate = [GlcNAc-(1->4)-Mur2Ac(oyl-L-Ala-gamma-D-Glu-L-Lys-D-Ala-D-Ala)](n+1)-di-trans,octa-cis-undecaprenyl diphosphate + di-trans,octa-cis-undecaprenyl diphosphate + H(+) [RHEA:23708]
Member: UDP-N-acetylmuramoyl-tripeptide--D-alanyl-D-alanine ligase (EC 6.3.2.10). Genes: murF (Sgly_0644, F0SZZ5)
  D-alanyl-D-alanine + UDP-N-acetyl-alpha-D-muramoyl-L-alanyl-gamma-D-glutamyl-meso-2,6-diaminopimelate + ATP = UDP-N-acetyl-alpha-D-muramoyl-L-alanyl-gamma-D-glutamyl-meso-2,6-diaminopimeloyl-D-alanyl-D-alanine + ADP + phosphate + H(+) [RHEA:28374]
Member: phospho-N-acetylmuramoyl-pentapeptide-transferase (EC 2.7.8.13). Genes: mraY (Sgly_0645, F0SZZ6)
  UDP-N-acetyl-alpha-D-muramoyl-L-alanyl-gamma-D-glutamyl-meso-2,6-diaminopimeloyl-D-alanyl-D-alanine + di-trans,octa-cis-undecaprenyl phosphate = di-trans,octa-cis-undecaprenyl diphospho-N-acetyl-alpha-D-muramoyl-L-alanyl-D-glutamyl-meso-2,6-diaminopimeloyl-D-alanyl-D-alanine + UMP [RHEA:28386]
Member: undecaprenyldiphospho-muramoylpentapeptide beta-N-acetylglucosaminyltransferase (EC 2.4.1.227). Genes: murG (Sgly_0648, F0SZZ9)
  di-trans,octa-cis-undecaprenyl diphospho-N-acetyl-alpha-D-muramoyl-L-alanyl-D-glutamyl-meso-2,6-diaminopimeloyl-D-alanyl-D-alanine + UDP-N-acetyl-alpha-D-glucosamine = di-trans,octa-cis-undecaprenyl diphospho-[N-acetyl-alpha-D-glucosaminyl-(1->4)]-N-acetyl-alpha-D-muramoyl-L-alanyl-D-glutamyl-meso-2,6-diaminopimeloyl-D-alanyl-D-alanine + UDP + H(+) [RHEA:31227]
Member: lipid II isoglutaminyl synthase (glutamine-hydrolyzing) (EC 6.3.5.13); glutaminase (EC 3.5.1.2). Genes: gatD (Sgly_2696, F0SXA9)
  beta-D-GlcNAc-(1->4)-Mur2Ac(oyl-L-Ala-gamma-D-Glu-L-Lys-D-Ala-D-Ala)-di-trans,octa-cis-undecaprenyl diphosphate + L-glutamine + ATP + H2O = beta-D-GlcNAc-(1->4)-Mur2Ac(oyl-L-Ala-D-isoglutaminyl-L-Lys-D-Ala-D-Ala)-di-trans,octa-cis-undecaprenyl diphosphate + L-glutamate + ADP + phosphate + H(+) [RHEA:57928]
  L-glutamine + H2O = L-glutamate + NH4(+) [RHEA:15889]
Member: lipid II isoglutaminyl synthase (glutamine-hydrolyzing) (EC 6.3.5.13). Genes: murT (Sgly_2697, F0SXB0)
  beta-D-GlcNAc-(1->4)-Mur2Ac(oyl-L-Ala-gamma-D-Glu-L-Lys-D-Ala-D-Ala)-di-trans,octa-cis-undecaprenyl diphosphate + L-glutamine + ATP + H2O = beta-D-GlcNAc-(1->4)-Mur2Ac(oyl-L-Ala-D-isoglutaminyl-L-Lys-D-Ala-D-Ala)-di-trans,octa-cis-undecaprenyl diphosphate + L-glutamate + ADP + phosphate + H(+) [RHEA:57928]
  beta-D-GlcNAc-(1->4)-Mur2Ac(oyl-L-Ala-gamma-D-O-P-Glu-L-Lys-D-Ala-D-Ala)-di-trans,octa-cis-undecaprenyl diphosphate + NH4(+) = beta-D-GlcNAc-(1->4)-Mur2Ac(oyl-L-Ala-D-isoglutaminyl-L-Lys-D-Ala-D-Ala)-di-trans,octa-cis-undecaprenyl diphosphate + phosphate + H(+) [RHEA:57932]
  beta-D-GlcNAc-(1->4)-Mur2Ac(oyl-L-Ala-gamma-D-Glu-L-Lys-D-Ala-D-Ala)-di-trans,octa-cis-undecaprenyl diphosphate + ATP = beta-D-GlcNAc-(1->4)-Mur2Ac(oyl-L-Ala-gamma-D-O-P-Glu-L-Lys-D-Ala-D-Ala)-di-trans,octa-cis-undecaprenyl diphosphate + ADP [RHEA:59488]
Other members. Genes: murJ (Sgly_2442, F0SVF4), Sgly_1866 (F0T076), amj (Sgly_2008, F0T1G0)
